MapMan bin: RNA processing > organelle machinery > pre-RNA splicing > plastidial RNA splicing > ribonuclease (RNC1)
Species: Spirodela polyrhiza
Database: MapMan bin assignment (MapMan store resource 545)
Identifier: 16.6.1.1.8
Parent bin: RNA processing > organelle machinery > pre-RNA splicing > plastidial RNA splicing

Genes assigned to this bin (1):
- spipo0g0095500
